Organism: Brachyspira hyodysenteriae ATCC 27164. Proteins placed by automatic annotation (unreviewed entries).

Sub-pathway: D-alanine from L-alanine
Step 1 of 1: alanine racemase (EC 5.1.1.1). Genes: BHYOB78_07420 (A0A3B6W940)
  L-alanine = D-alanine [RHEA:20249]

Pathway: D-alanine biosynthesis (amino-acid biosynthesis) in Brachyspira hyodysenteriae ATCC 27164.
